One subsystem of EMBL GEMs Lactobacillus oryzae JCM 18671 SG293, a genome-scale metabolic model of Lactobacillus oryzae JCM 18671 SG293: 7 reactions and 1 gene.
The model file names no subsystems; reactions are grouped by the subsystem or pathway that their identifiers have in BiGG, VMH, KEGG or MetaCyc, so a group may be only a fragment of its pathway.

1. 2-aceto-2-hydroxybutanoate synthase, EC 2.2.1.6
   2-Oxobutanoate + H+ + Pyruvate => (S)-2-Aceto-2-hydroxybutanoate + CO2  (cytosol)

2. Ketol-acid reductoisomerase (2-Acetolactate), EC 1.1.1.86
   (S)-2-Aceto-2-hydroxybutanoate + H+ + NADPH <=> (R)-2,3-Dihydroxy-3-methylpentanoate + NADP+  (cytosol)

3. Dihydroxy-acid dehydratase (2,3-dihydroxy-3-methylpentanoate), EC 4.2.1.9
   (R)-2,3-Dihydroxy-3-methylpentanoate => (S)-3-Methyl-2-oxopentanoate + H2O  (cytosol)

4. Isoleucine transaminase, EC 2.6.1.42
   2-Oxoglutarate + L-Isoleucine <=> (S)-3-Methyl-2-oxopentanoate + L-Glutamate  (cytosol)
   Genes: WP_034527971.1

5. Leucine transaminase, EC 2.6.1.67
   2-Oxoglutarate + L-Leucine <=> 4-Methyl-2-oxopentanoate + L-Glutamate  (cytosol)
   Genes: WP_034527971.1

6. L leucine dehydrogenase, EC 1.4.1.9
   H2O + L-Leucine + NAD+ <=> 4-Methyl-2-oxopentanoate + H+ + NADH + Ammonium  (cytosol)

7. Valine transaminase, EC 2.6.1.6
   2-Oxoglutarate + L-Valine <=> 3-Methyl-2-oxobutanoate + L-Glutamate  (cytosol)
   Genes: WP_034527971.1

Subsystem: Valine, leucine, and isoleucine metabolism